L-leucine biosynthesis in Kumtagia ephedrae

Class: Amino-acid biosynthesis. Proteins placed by automatic annotation (unreviewed entries).

Sub-pathway: L-leucine from 3-methyl-2-oxobutanoate
Step 1 of 4: 2-isopropylmalate synthase (EC 2.3.3.13). Genes: leuA (C7I84_26955, A0A2P7RPI9)
  3-methyl-2-oxobutanoate + acetyl-CoA + H2O = (2S)-2-isopropylmalate + CoA + H(+) [RHEA:21524]
Step 2 of 4: 3-isopropylmalate dehydratase (EC 4.2.1.33). Genes: leuC (C7I84_26320, A0A2P7RQW5), leuD (C7I84_14545, A0A2P7S8B3)
  (2R,3S)-3-isopropylmalate = (2S)-2-isopropylmalate [RHEA:32287]
Step 3 of 4: 3-isopropylmalate dehydrogenase (EC 1.1.1.85). Genes: leuB (C7I84_14525, A0A2P7S8A5)
  (2R,3S)-3-isopropylmalate + NAD(+) = 4-methyl-2-oxopentanoate + CO2 + NADH [RHEA:32271]
Step 4 of 4: branched-chain-amino-acid transaminase (EC 2.6.1.42). Genes: ilvE (C7I84_11430, A0A2P7SDL5)
  L-valine + 2-oxoglutarate = 3-methyl-2-oxobutanoate + L-glutamate [RHEA:24813]
  L-isoleucine + 2-oxoglutarate = (S)-3-methyl-2-oxopentanoate + L-glutamate [RHEA:24801]
  L-leucine + 2-oxoglutarate = 4-methyl-2-oxopentanoate + L-glutamate [RHEA:18321]
